Beta-alanine metabolism in Pantoea agglomerans 3
Subsystem of AGORA2 Pantoea agglomerans 3, a genome-scale metabolic model of Pantoea agglomerans 3, version 2.01. It holds 4 reactions and 3 genes.
Reactions are grouped by the subsystem they have in other AGORA2 strains.

1. Aminobutyraldehyde Dehydrogenase, EC 1.2.1.-, 1.2.1.19, 1.2.1.3
   4-Aminobutanal + H2O + NAD+ → 4-Aminobutanoate + 2 H+ + NADH  (cytoplasm)
   Genes: Pantoea_agglomerans_3__.RAST.CDS.675 or Pantoea_agglomerans_3__.RAST.CDS.1542

2. 4-Aminobutyraldehyde:nad[c]+ oxidoreductase, EC 1.2.1.3
   4-Aminobutanal + H2O + NADP+ ⇌ 4-Aminobutanoate + 2 H+ + NADPH  (cytoplasm)
   Genes: Pantoea_agglomerans_3__.RAST.CDS.1542 or Pantoea_agglomerans_3__.RAST.CDS.675

3. Aspartate 1-Decarboxylase, EC 4.1.1.11, 4.1.1.15
   L-aspartate + H+ → beta-alanine + CO2  (cytoplasm)
   Genes: Pantoea_agglomerans_3__.RAST.CDS.2362

4. Beta-Aminopropion Aldehyde:NAD+ Oxidoreductase
   beta-Aminopropion aldehyde + H2O + NAD+ → beta-alanine + 2 H+ + NADH  (cytoplasm)
   Genes: Pantoea_agglomerans_3__.RAST.CDS.1542 or Pantoea_agglomerans_3__.RAST.CDS.675

Genes: Pantoea_agglomerans_3__.RAST.CDS.675, Pantoea_agglomerans_3__.RAST.CDS.1542, Pantoea_agglomerans_3__.RAST.CDS.2362